ADP-L-glycero-beta-D-manno-heptose biosynthesis in Georhizobium profundi

Class: Nucleotide-sugar biosynthesis. Proteins placed by automatic annotation (unreviewed entries).

Sub-pathway: ADP-L-glycero-beta-D-manno-heptose from D-glycero-beta-D-manno-heptose 7-phosphate
Step 1 of 4: D-glycero-beta-D-manno-heptose-7-phosphate kinase (EC 2.7.1.167); D-glycero-beta-D-manno-heptose 1-phosphate adenylyltransferase (EC 2.7.7.70). Genes: hldE (D5400_08675, A0A3Q8XN72)
  D-glycero-beta-D-manno-heptose 7-phosphate + ATP = D-glycero-beta-D-manno-heptose 1,7-bisphosphate + ADP + H(+) [RHEA:27473]
  D-glycero-beta-D-manno-heptose 1-phosphate + ATP + H(+) = ADP-D-glycero-beta-D-manno-heptose + diphosphate [RHEA:27465]
